# Enterobacter hormaechei Eho-2

Carbohydrate-active enzymes of this genome, by CAZy family (locus or protein name [GenBank protein]).
Taxonomy ID: 158836
Lineage: cellular organisms; Bacteria; Pseudomonadati; Pseudomonadota; Gammaproteobacteria; Enterobacterales; Enterobacteriaceae; Enterobacter; Enterobacter cloacae complex
Glycoside Hydrolases (GH) in 78 proteins; GlycosylTransferases (GT) in 51 proteins; Polysaccharide Lyases (PL) in 1 proteins; Carbohydrate Esterases (CE) in 6 proteins; Auxiliary Activitys (AA) in 1 proteins; Carbohydrate-Binding Modules (CBM) in 14 proteins

GH1 (6): GVI63_00260 [QPO84734.1]; GVI63_07015 [QPO85964.1]; GVI63_16475 [QPO87718.1]; GVI63_18610 [QPO88117.1]; GVI63_18325 [QPO88062.1]; GVI63_17810 (AscB) [QPO87964.1]
GH2 (3): GVI63_24625 (UidA) [QPO89396.1]; GVI63_16305 (EbgA) [QPO87690.1]; GVI63_05220 [QPO85638.1]
GH3 (3): GVI63_09765 [QPO86474.1]; GVI63_08855 (NagZ) [QPO86307.1]; GVI63_15245 (BglX) [QPO87492.1]
GH4 (4): GVI63_04975 [QPO85591.1]; GVI63_00120 [QPO84708.1]; GVI63_09560 [QPO86437.1]; GVI63_16940 [QPO87809.1]
GH5 (1): GVI63_02895 [QPO85206.1]
GH8 (1): GVI63_23295 (BcsZ) [QPO89365.1]
GH13 (6): GVI63_02630 (TreC) [QPO85160.1]; GVI63_11450 (TreY) [QPO86780.1]; GVI63_13985 (AmyA) [QPO87261.1]; GVI63_23460 [QPO88984.1]; GVI63_12135 [QPO86912.1]; GVI63_18470 [QPO88091.1]
GH18+CBM5+CBM5 (1): GVI63_07555 [QPO86068.1]
GH19 (2): GVI63_16565 [QPO87736.1]; GVI63_13775 [QPO87224.1]
GH19+CBM73 (1): GVI63_07565 [QPO86070.1]
GH20 (1): GVI63_02650 [QPO85164.1]
GH23 (5): GVI63_17075 (MltF) [QPO87834.1]; GVI63_18950 (MltC) [QPO89320.1]; GVI63_07560 (IagB) [QPO86069.1]; GVI63_03365 (SltY) [QPO85293.1]; GVI63_12945 (EmtA) [QPO87069.1]
GH23+CBM50+CBM50 (1): GVI63_04425 (MltD) [QPO85490.1]
GH24 (3): GVI63_20825 [QPO88504.1]; GVI63_07195 [QPO85999.1]; GVI63_23230 (fragment) [QPO88947.1]
GH28 (1): GVI63_11390 [QPO86769.1]
GH31 (4): GVI63_09075 [QPO86349.1]; GVI63_24135 [QPO89108.1]; GVI63_07210 [QPO86002.1]; GVI63_00615 (YicI) [QPO84797.1]
GH32 (1): GVI63_11535 [QPO86797.1]
GH36 (2): GVI63_21290 [QPO88592.1]; GVI63_24000 [QPO89081.1]
GH37 (2): GVI63_23215 (TreF) [QPO88944.1]; GVI63_12930 (TreA) [QPO87066.1]
GH38 (2): GVI63_02610 [QPO85158.1]; GVI63_06515 (MngB) [QPO85876.1]
GH43 (1): GVI63_03905 [QPO85396.1]
GH43+CBM91 (1): GVI63_02730 [QPO85178.1]
GH63 (1): GVI63_16335 [QPO87694.1]
GH65 (1): GVI63_12100 [QPO86905.1]
GH73 (2): GVI63_23455 [QPO88983.1]; GVI63_08720 (FlgJ) [QPO86283.1]
GH77 (1): GVI63_22545 (MalQ) [QPO88822.1]
GH102 (1): GVI63_18195 (MltA) [QPO88039.1]
GH103 (1): GVI63_17730 (MltB) [QPO87948.1]
GH105 (1): GVI63_13370 [QPO89277.1]
GH108 (2): GVI63_09215 [QPO86373.1]; GVI63_14150 [QPO87291.1]
GH127 (1): GVI63_23530 [QPO88998.1]
GH154 (1): GVI63_20480 [QPO88439.1]
GH186 (2): GVI63_08565 (MdoG) [QPO86253.1]; GVI63_11110 (MdoD) [QPO86717.1]
GHnc (6): GVI63_16620 [QPO87746.1]; GVI63_18030 [QPO88007.1]; GVI63_25095 [QPO89482.1]; GVI63_24840 [QPO89431.1]; GVI63_19995 [QPO88356.1]; GVI63_08805 (YceG) [QPO86299.1]
GT1 (1): GVI63_06995 [QPO85962.1]
GT2 (14): GVI63_12385 (WcaA) [QPO86961.1]; GVI63_22840 [QPO88878.1]; GVI63_14915 (WcaE) [QPO87429.1]; GVI63_19190 (PgaC) [QPO88220.1]; GVI63_22915 (ArnC) [QPO89360.1]; GVI63_00760 [QPO84824.1]; GVI63_14935 (WcaA) [QPO87433.1]; GVI63_23305 (BcsA) [QPO88961.1]; GVI63_14840 [QPO87415.1]; GVI63_08570 (MdoH) [QPO86254.1]; GVI63_00770 [QPO84826.1]; GVI63_16585 [QPO87740.1]; GVI63_00840 [QPO84839.1]; GVI63_00795 [QPO84831.1]
GT4 (9): GVI63_14835 [QPO87414.1]; GVI63_14825 (fragment) [QPO87412.1]; GVI63_00780 [QPO84828.1]; GVI63_14815 (fragment) [QPO87411.1]; GVI63_00835 [QPO84838.1]; GVI63_14860 (WcaL) [QPO87419.1]; GVI63_00775 [QPO84827.1]; GVI63_14810 [QPO87410.1]; GVI63_14890 (WcaI) [QPO87425.1]
GT5 (1): GVI63_22585 (GlgA) [QPO89356.1]
GT8 (1): GVI63_03065 [QPO85238.1]
GT9 (4): GVI63_13630 [QPO87197.1]; GVI63_00785 (RfaQ) [QPO84829.1]; GVI63_00805 (RfaC) [QPO84833.1]; GVI63_00810 (RfaF) [QPO84834.1]
GT17 (1): GVI63_10595 [QPO86626.1]
GT19 (1): GVI63_04275 (LpxB) [QPO85466.1]
GT20 (1): GVI63_13490 (OtsA) [QPO87173.1]
GT26 (1): GVI63_00960 (RffM) [QPO84862.1]
GT28 (1): GVI63_03805 (MurG) [QPO85377.1]
GT30 (1): GVI63_00765 [QPO84825.1]
GT35 (2): GVI63_22580 [QPO88829.1]; GVI63_22550 (MalP) [QPO88823.1]
GT51 (4): GVI63_16925 (PbpC) [QPO87806.1]; GVI63_22455 (MrcA) [QPO88805.1]; GVI63_21610 (MtgA) [QPO88651.1]; GVI63_04100 (MrcB) [QPO85432.1]
GT56 (1): GVI63_00950 [QPO84860.1]
GT83 (1): GVI63_22900 (ArnT) [QPO88889.1]
GT119 (2): GVI63_03800 (FtsW) [QPO85376.1]; GVI63_06165 (MrdB) [QPO85818.1]
GT120 (1): GVI63_00955 (WzyE) [QPO84861.1]
GT121 (1): GVI63_03070 [QPO85239.1]
GTnc (3): GVI63_07990 [QPO86147.1]; GVI63_09230 [QPO86376.1]; GVI63_14925 (WcaC) [QPO87431.1]
PL22 (1): GVI63_18400 [QPO88077.1]
CE4+GH153 (1): GVI63_19185 (PgaB) [QPO88219.1]
CE8 (1): GVI63_06690 [QPO85904.1]
CE9 (2): GVI63_21265 (NagA) [QPO88587.1]; GVI63_06315 (NagA) [QPO85840.1]
CE11 (1): GVI63_03835 (LpxC) [QPO85383.1]
CEnc (1): GVI63_09565 (ChbG) [QPO86438.1]
AA10+CBM73 (1): GVI63_02655 (GbpA) [QPO85165.1]
CBM34+GH13 (1): GVI63_04845 (MalZ) [QPO85565.1]
CBM48+GH13 (3): GVI63_22595 (GlgX) [QPO88831.1]; GVI63_11455 (TreZ) [QPO86781.1]; GVI63_11445 (GlgX) [QPO86779.1]
CBM50 (4): GVI63_20465 (LysM) [QPO88438.1]; GVI63_17945 (NlpD) [QPO87991.1]; GVI63_18545 [QPO88105.1]; GVI63_13280 (MepM) [QPO87132.1]
CBMnc+GH13 (1): GVI63_22600 (GlgB) [QPO88832.1]